Thymidylate biosynthesis in Parvicella tangerina AS29M-1

Genome GCF_907165195.1 (Bacteroidota); 2 of 7 orthologous groups present.

- Dut, dUTP pyrophosphatase (dUTPase) (COG0756; EC 3.6.1.23): NYQ84_RS16825 (WP_258543579.1, 144 aa)
- ThyA, Thymidylate synthase (COG0207; EC 2.1.1.45): NYQ84_RS17370 (WP_258543686.1, 274 aa)
Not found in this genome: NrdD (COG1328), Dcd (COG0717), Dut2 (COG4508), ThyX (COG1351), Tmk (COG0125)
